Organism: Zostera marina
Source: MapMan bin assignment (PLAZA 5.0)

Subgroup 1 (2):
Zosma03g28570, Zosma01g40440

Subgroup 2 (1):
Zosma04g16250

Subgroup 3 (4):
Zosma01g42840, Zosma05g22090, Zosma06g12840, Zosma06g20490

MapMan bin: Multi-process regulation > phosphatidylinositol and inositol phosphate system > biosynthesis > phosphatidylinositol kinase activities > phosphatidylinositol 4-kinase activities
Identifier: 27.5.1.4.2
Parent bin: Multi-process regulation > phosphatidylinositol and inositol phosphate system > biosynthesis > phosphatidylinositol kinase activities
Child terms with annotated genes: Multi-process regulation > phosphatidylinositol and inositol phosphate system > biosynthesis > phosphatidylinositol kinase activities > phosphatidylinositol 4-kinase activities > phosphatidylinositol 4-kinase (PI4K-alpha) (2); Multi-process regulation > phosphatidylinositol and inositol phosphate system > biosynthesis > phosphatidylinositol kinase activities > phosphatidylinositol 4-kinase activities > phosphatidylinositol 4-kinase (PI4K-beta) (1); Multi-process regulation > phosphatidylinositol and inositol phosphate system > biosynthesis > phosphatidylinositol kinase activities > phosphatidylinositol 4-kinase activities > phosphatidylinositol 4-kinase (PI4K-gamma) (4)
